# Inositol phosphate metabolism - Lotus japonicus
KEGG pathway lja00562
Organism: Lotus japonicus (Eukaryotes > Plants > Eudicots > Pea family)
The steps and any description are KEGG's general ones. This genome's genes are matched to them by orthology.
Class: Metabolism > Carbohydrate metabolism

[Inositol phosphate metabolism, Ins(1,3,4)P3 => phytate (module M00132, complete in this genome)]
Step 1: 1D-myo-Inositol 1,3,4-trisphosphate => 1D-myo-Inositol 1,3,4,6-tetrakisphosphate. ATP + 1D-myo-Inositol 1,3,4-trisphosphate <=> ADP + 1D-myo-Inositol 1,3,4,6-tetrakisphosphate (R03429, EC 2.7.1.159). Catalysed by inositol-1,3,4-trisphosphate 5/6-kinase / inositol-tetrakisphosphate 1-kinase: Lj1g3v2095610.1, Lj2g3v1495070.1, Lj4g3v1477230.1, Lj5g3v2063140.2, Lj4g3v1107900.1; inositol-1,3,4-trisphosphate 5/6-kinase: Lj4g3v1882010.1, Lj4g3v1882000.1, Lj4g3v1882000.2.
Step 2: 1D-myo-Inositol 1,3,4,6-tetrakisphosphate => 1D-myo-Inositol 1,3,4,5,6-pentakisphosphate. ATP + 1D-myo-Inositol 1,3,4,6-tetrakisphosphate <=> ADP + 1D-myo-Inositol 1,3,4,5,6-pentakisphosphate (R03478, EC 2.7.1.140). Catalysed by inositol-polyphosphate multikinase: Lj3g3v0463560.1.
Step 3: 1D-myo-Inositol 1,3,4,5,6-pentakisphosphate => Phytic acid. Phytic acid + ADP <=> 1D-myo-Inositol 1,3,4,5,6-pentakisphosphate + ATP (R05202, EC 2.7.1.158). Catalysed by inositol-pentakisphosphate 2-kinase: Lj1g3v2127260.1, Lj5g3v0109820.1, Lj5g3v0109820.2, Lj5g3v0110920.1.

[Inositol phosphate metabolism, PI=> PIP2 => Ins(1,4,5)P3 => Ins(1,3,4,5)P4 (module M00130, partly present)]
Step 1: 1-Phosphatidyl-D-myo-inositol => 1-Phosphatidyl-1D-myo-inositol 4-phosphate. ATP + 1-Phosphatidyl-D-myo-inositol <=> ADP + 1-Phosphatidyl-1D-myo-inositol 4-phosphate (R03361, EC 2.7.1.67). Catalysed by phosphatidylinositol 4-kinase A: Lj1g3v3404520.1, Lj1g3v3404520.2; phosphatidylinositol 4-kinase B: Lj1g3v1304780.2, Lj1g3v1304780.3, Lj1g3v1318170.1, Lj4g3v2742900.1.
Step 2: 1-Phosphatidyl-1D-myo-inositol 4-phosphate => 1-Phosphatidyl-D-myo-inositol 4,5-bisphosphate. ATP + 1-Phosphatidyl-1D-myo-inositol 4-phosphate <=> ADP + 1-Phosphatidyl-D-myo-inositol 4,5-bisphosphate (R03469, EC 2.7.1.68). Catalysed by 1-phosphatidylinositol-4-phosphate 5-kinase: Lj0g3v0258569.1, Lj1g3v4668120.1, Lj0g3v0050169.1, Lj3g3v0766130.1, Lj0g3v0263929.1, Lj6g3v2273260.1, Lj0g3v0306249.1, Lj1g3v1380870.1, Lj1g3v1380870.2, Lj4g3v2704630.1, Lj4g3v2704630.2, Lj4g3v2704630.3, Lj4g3v2704630.4, Lj5g3v0670630.1, Lj0g3v0072529.1, Lj0g3v0072529.2, Lj4g3v2846360.1.
Step 3: 1-Phosphatidyl-D-myo-inositol 4,5-bisphosphate => D-myo-Inositol 1,4,5-trisphosphate. 1-Phosphatidyl-D-myo-inositol 4,5-bisphosphate + H2O <=> D-myo-Inositol 1,4,5-trisphosphate + 1,2-Diacyl-sn-glycerol (R03435, EC 3.1.4.11). Catalysed by phosphatidylinositol phospholipase C, delta: Lj2g3v2256390.1, Lj2g3v2256400.1, Lj0g3v0130579.1, Lj0g3v0130589.1, Lj2g3v2747660.1, Lj2g3v2747660.2, Lj2g3v2748690.1, Lj6g3v0521600.2, Lj6g3v0521600.3, Lj6g3v0521670.1.
Step 4: D-myo-Inositol 1,4,5-trisphosphate => 1D-myo-Inositol 1,3,4,5-tetrakisphosphate. Reaction R03433. No gene is listed for this step.

[Further reactions]
- 1D-myo-Inositol 1,3,4,5-tetrakisphosphate => 1D-myo-Inositol 1,3,4-trisphosphate. 1D-myo-Inositol 1,3,4,5-tetrakisphosphate + H2O <=> 1D-myo-Inositol 1,3,4-trisphosphate + Orthophosphate (R03430, EC 3.1.3.56). Catalysed by type I inositol polyphosphate 5-phosphatase IP5P1/2: Lj4g3v1154250.1.
- 1D-myo-Inositol 1,3,4-trisphosphate => D-myo-Inositol 3,4-bisphosphate. 1D-myo-Inositol 1,3,4-trisphosphate + H2O <=> D-myo-Inositol 3,4-bisphosphate + Orthophosphate (R03427, EC 3.1.3.57). Catalysed by 3'(2'), 5'-bisphosphate nucleotidase / inositol polyphosphate 1-phosphatase: Lj4g3v0231940.1, Lj4g3v0231940.2.
- 1D-myo-Inositol 3-phosphate => myo-Inositol. 1D-myo-Inositol 3-phosphate + H2O <=> myo-Inositol + Orthophosphate (R01187, EC 3.1.3.25). Catalysed by myo-inositol-1(or 4)-monophosphatase: Lj0g3v0251059.1; inositol-phosphate phosphatase / L-galactose 1-phosphate phosphatase: Lj6g3v1753250.1, Lj4g3v0119960.1; inositol-phosphate phosphatase / L-galactose 1-phosphate phosphatase / histidinol-phosphatase: Lj1g3v3381210.1, Lj1g3v3381210.2.
- 1-Phosphatidyl-D-myo-inositol => Inositol 1-phosphate. 1-Phosphatidyl-D-myo-inositol + H2O <=> Inositol 1-phosphate + 1,2-Diacyl-sn-glycerol (R03332, EC 3.1.4.11, 3.1.4.3). Catalysed by phospholipase C: Lj0g3v0152469.1, Lj0g3v0241399.1, Lj6g3v0964670.1, Lj1g3v1500500.1; phosphatidylinositol phospholipase C, delta: Lj2g3v2256390.1, Lj2g3v2256400.1, Lj0g3v0130579.1, Lj0g3v0130589.1, Lj2g3v2747660.1, Lj2g3v2747660.2, Lj2g3v2748690.1, Lj6g3v0521600.2, Lj6g3v0521600.3, Lj6g3v0521670.1.
- Inositol 1-phosphate => myo-Inositol. Inositol 1-phosphate + H2O <=> myo-Inositol + Orthophosphate (R01185, EC 3.1.3.25). Catalysed by myo-inositol-1(or 4)-monophosphatase: Lj0g3v0251059.1; inositol-phosphate phosphatase / L-galactose 1-phosphate phosphatase: Lj6g3v1753250.1, Lj4g3v0119960.1; inositol-phosphate phosphatase / L-galactose 1-phosphate phosphatase / histidinol-phosphatase: Lj1g3v3381210.1, Lj1g3v3381210.2.
- 3-Oxopropanoate => Acetyl-CoA. 3-Oxopropanoate + CoA + NAD+ <=> Acetyl-CoA + CO2 + NADH + H+ (R00705, EC 1.2.1.18, 1.2.1.27). Catalysed by malonate-semialdehyde dehydrogenase (acetylating) / methylmalonate-semialdehyde dehydrogenase: Lj6g3v2192260.1, Lj4g3v0388250.1.
- 3-Oxopropanoate => Acetyl-CoA. 3-Oxopropanoate + CoA + NADP+ <=> Acetyl-CoA + CO2 + NADPH + H+ (R00706, EC 1.2.1.18). Catalysed by malonate-semialdehyde dehydrogenase (acetylating) / methylmalonate-semialdehyde dehydrogenase: Lj6g3v2192260.1, Lj4g3v0388250.1.
- Glycerone phosphate => D-Glyceraldehyde 3-phosphate. D-Glyceraldehyde 3-phosphate <=> Glycerone phosphate (R01015, EC 5.3.1.1). Catalysed by triosephosphate isomerase (TIM): Lj0g3v0023849.1, Lj1g3v4668040.1, Lj0g3v0350789.1.
- myo-Inositol => D-Glucuronate. myo-Inositol + Oxygen <=> D-Glucuronate + H2O (R01184, EC 1.13.99.1). Catalysed by inositol oxygenase: Lj0g3v0074999.1, Lj3g3v2320500.1, Lj3g3v2320500.2, Lj2g3v0894410.1, Lj2g3v0895440.1.
- myo-Inositol => 1-Phosphatidyl-D-myo-inositol. CDP-diacylglycerol + myo-Inositol <=> CMP + 1-Phosphatidyl-D-myo-inositol (R01802, EC 2.7.8.11). Catalysed by CDP-diacylglycerol--inositol 3-phosphatidyltransferase: Lj3g3v3410080.1.
- 1-Phosphatidyl-D-myo-inositol => 1-Phosphatidyl-1D-myo-inositol 3-phosphate. ATP + 1-Phosphatidyl-D-myo-inositol <=> ADP + 1-Phosphatidyl-1D-myo-inositol 3-phosphate (R03362, EC 2.7.1.137). Catalysed by phosphatidylinositol 3-kinase: Lj2g3v1414920.1.
- 1-Phosphatidyl-1D-myo-inositol 3-phosphate => 1-Phosphatidyl-D-myo-inositol. 1-Phosphatidyl-1D-myo-inositol 3-phosphate + H2O <=> 1-Phosphatidyl-D-myo-inositol + Orthophosphate (R03363, EC 3.1.3.67). Catalysed by phosphatidylinositol-3,4,5-trisphosphate 3-phosphatase and dual-specificity protein phosphatase PTEN: Lj2g3v1904480.1, Lj1g3v2995580.1, Lj5g3v2133750.1.
- Phosphatidylinositol-3,4,5-trisphosphate => 1-Phosphatidyl-D-myo-inositol 4,5-bisphosphate. Phosphatidylinositol-3,4,5-trisphosphate + H2O <=> 1-Phosphatidyl-D-myo-inositol 4,5-bisphosphate + Orthophosphate (R04513, EC 3.1.3.67). Catalysed by phosphatidylinositol-3,4,5-trisphosphate 3-phosphatase and dual-specificity protein phosphatase PTEN: Lj2g3v1904480.1, Lj1g3v2995580.1, Lj5g3v2133750.1.
- 1-Phosphatidyl-D-myo-inositol 4,5-bisphosphate => 1-Phosphatidyl-1D-myo-inositol 4-phosphate. 1-Phosphatidyl-D-myo-inositol 4,5-bisphosphate + H2O <=> 1-Phosphatidyl-1D-myo-inositol 4-phosphate + Orthophosphate (R04404, EC 3.1.3.36). Catalysed by synaptojanin: Lj5g3v1913760.1, Lj5g3v1913760.2.
- 1-Phosphatidyl-1D-myo-inositol 3-phosphate => 1-Phosphatidyl-1D-myo-inositol 3,5-bisphosphate. ATP + 1-Phosphatidyl-1D-myo-inositol 3-phosphate <=> ADP + 1-Phosphatidyl-1D-myo-inositol 3,5-bisphosphate (R05802, EC 2.7.1.150). Catalysed by 1-phosphatidylinositol-3-phosphate 5-kinase: Lj3g3v2575590.1, Lj4g3v2215310.1.
- 1-Phosphatidyl-1D-myo-inositol 3,5-bisphosphate => 1-Phosphatidyl-1D-myo-inositol 5-phosphate. 1-Phosphatidyl-1D-myo-inositol 3,5-bisphosphate + H2O <=> 1-Phosphatidyl-1D-myo-inositol 5-phosphate + Orthophosphate (R10928, EC 3.1.3.95). Catalysed by myotubularin-related protein 1/2: Lj5g3v1737130.1.
- Phosphatidylinositol-3,4,5-trisphosphate => 1-Phosphatidyl-1D-myo-inositol 3,4-bisphosphate. Phosphatidylinositol-3,4,5-trisphosphate + H2O <=> 1-Phosphatidyl-1D-myo-inositol 3,4-bisphosphate + Orthophosphate (R09827, EC 3.1.3.36). Catalysed by synaptojanin: Lj5g3v1913760.1, Lj5g3v1913760.2.
- 1-Phosphatidyl-1D-myo-inositol 3,5-bisphosphate => 1-Phosphatidyl-1D-myo-inositol 3-phosphate. 1-Phosphatidyl-1D-myo-inositol 3,5-bisphosphate + H2O <=> 1-Phosphatidyl-1D-myo-inositol 3-phosphate + Orthophosphate (R12124, EC 3.1.3.-). Catalysed by phosphatidylinositol 3,5-bisphosphate 5-phosphatase: Lj4g3v2215270.1, Lj3g3v3755430.1, Lj6g3v1161810.2, Lj3g3v2575920.2, Lj3g3v3755430.2, Lj3g3v2575920.1, Lj3g3v2575920.3, Lj6g3v1161810.1.
- 1-Phosphatidyl-1D-myo-inositol 4-phosphate => 1-Phosphatidyl-D-myo-inositol. 1-Phosphatidyl-1D-myo-inositol 4-phosphate + H2O <=> 1-Phosphatidyl-D-myo-inositol + Orthophosphate (R11680, EC 3.1.3.-). Catalysed by phosphatidylinositol 4-phosphatase: Lj2g3v1644340.1, Lj2g3v1644340.2.
- myo-Inositol => 1D-myo-Inositol 3-phosphate. ATP + myo-Inositol <=> ADP + 1D-myo-Inositol 3-phosphate (R07279, EC 2.7.1.64). Catalysed by 1D-myo-inositol 3-kinase: Lj2g3v2256350.1.
- D-myo-Inositol 1,4,5-trisphosphate => 1D-myo-Inositol 1,4-bisphosphate. D-myo-Inositol 1,4,5-trisphosphate + H2O <=> 1D-myo-Inositol 1,4-bisphosphate + Orthophosphate (R03394, EC 3.1.3.56). Catalysed by type I inositol polyphosphate 5-phosphatase IP5P1/2: Lj4g3v1154250.1.
- 1D-myo-Inositol 1,4-bisphosphate => myo-Inositol 4-phosphate. 1D-myo-Inositol 1,4-bisphosphate + H2O <=> myo-Inositol 4-phosphate + Orthophosphate (R03393, EC 3.1.3.57). Catalysed by 3'(2'), 5'-bisphosphate nucleotidase / inositol polyphosphate 1-phosphatase: Lj4g3v0231940.1, Lj4g3v0231940.2.
- myo-Inositol 4-phosphate => myo-Inositol. myo-Inositol 4-phosphate + H2O <=> myo-Inositol + Orthophosphate (R01186, EC 3.1.3.25). Catalysed by myo-inositol-1(or 4)-monophosphatase: Lj0g3v0251059.1; inositol-phosphate phosphatase / L-galactose 1-phosphate phosphatase: Lj6g3v1753250.1, Lj4g3v0119960.1; inositol-phosphate phosphatase / L-galactose 1-phosphate phosphatase / histidinol-phosphatase: Lj1g3v3381210.1, Lj1g3v3381210.2.
- D-myo-Inositol 1,4,5-trisphosphate => 1D-myo-Inositol 1,4,5,6-tetrakisphosphate. ATP + D-myo-Inositol 1,4,5-trisphosphate <=> ADP + 1D-myo-Inositol 1,4,5,6-tetrakisphosphate (R05800, EC 2.7.1.151). Catalysed by inositol-polyphosphate multikinase: Lj3g3v0463560.1.
- 1D-myo-Inositol 1,4,5,6-tetrakisphosphate => 1D-myo-Inositol 1,3,4,5,6-pentakisphosphate. ATP + 1D-myo-Inositol 1,4,5,6-tetrakisphosphate <=> ADP + 1D-myo-Inositol 1,3,4,5,6-pentakisphosphate (R05801, EC 2.7.1.151). Catalysed by inositol-polyphosphate multikinase: Lj3g3v0463560.1.
- 1D-myo-Inositol 1,3,4,5-tetrakisphosphate => D-myo-Inositol 1,4,5-trisphosphate. 1D-myo-Inositol 1,3,4,5-tetrakisphosphate + H2O <=> D-myo-Inositol 1,4,5-trisphosphate + Orthophosphate (R03434, EC 3.1.3.62). Catalysed by multiple inositol-polyphosphate phosphatase / 2,3-bisphosphoglycerate 3-phosphatase: Lj0g3v0197689.1, Lj0g3v0197689.2.
- 1D-myo-Inositol 1,3,4-trisphosphate => 1D-myo-Inositol 1,3,4,5-tetrakisphosphate. ATP + 1D-myo-Inositol 1,3,4-trisphosphate <=> ADP + 1D-myo-Inositol 1,3,4,5-tetrakisphosphate (R03428, EC 2.7.1.159). Catalysed by inositol-1,3,4-trisphosphate 5/6-kinase / inositol-tetrakisphosphate 1-kinase: Lj1g3v2095610.1, Lj2g3v1495070.1, Lj4g3v1477230.1, Lj5g3v2063140.2, Lj4g3v1107900.1; inositol-1,3,4-trisphosphate 5/6-kinase: Lj4g3v1882010.1, Lj4g3v1882000.1, Lj4g3v1882000.2.
- 1D-myo-Inositol 3,4,5,6-tetrakisphosphate <=> 1D-myo-Inositol 1,3,4,5,6-pentakisphosphate. ATP + 1D-myo-Inositol 3,4,5,6-tetrakisphosphate <=> ADP + 1D-myo-Inositol 1,3,4,5,6-pentakisphosphate (R03479, EC 2.7.1.134). Catalysed by inositol-1,3,4-trisphosphate 5/6-kinase / inositol-tetrakisphosphate 1-kinase: Lj1g3v2095610.1, Lj2g3v1495070.1, Lj4g3v1477230.1, Lj5g3v2063140.2, Lj4g3v1107900.1.
- D-Glucose 6-phosphate <=> 1D-myo-Inositol 3-phosphate (R07324, EC 5.5.1.4). Catalysed by myo-inositol-1-phosphate synthase: Lj6g3v0527210.1, Lj4g3v2820070.1.

[Modules complete in this genome]
- Inositol phosphate metabolism, Ins(1,3,4)P3 => phytate (M00132)
- UDP-GlcA biosynthesis, myo-inositol => GlcA => UDP-GlcA (M00994)
